A KEGG organism pathway
Organism: Gorilla gorilla gorilla (western lowland gorilla) (Eukaryotes > Animals > Mammals > Primates)
Genes are placed on KEGG's reference pathway by orthology. The organism may not use every step.

[Reaction sequence 1 (genes listed for only part of it)]
(1) 5-Phospho-alpha-D-ribose 1-diphosphate + L-Glutamine => 5-Phosphoribosylamine. 5-Phosphoribosylamine + Diphosphate + L-Glutamate <=> L-Glutamine + 5-Phospho-alpha-D-ribose 1-diphosphate + H2O (R01072, EC 2.4.2.14). Catalysed by amidophosphoribosyltransferase: PPAT (101132390).
(2) 5-Phosphoribosylamine => 5'-Phosphoribosylglycinamide. ATP + 5-Phosphoribosylamine + Glycine <=> ADP + Orthophosphate + 5'-Phosphoribosylglycinamide (R04144, EC 6.3.4.13). Catalysed by phosphoribosylamine--glycine ligase / phosphoribosylglycinamide formyltransferase / phosphoribosylformylglycinamidine cyclo-ligase: GART (101142154).
(3) 5'-Phosphoribosylglycinamide => 5'-Phosphoribosyl-N-formylglycinamide. 10-Formyltetrahydrofolate + 5'-Phosphoribosylglycinamide <=> Tetrahydrofolate + 5'-Phosphoribosyl-N-formylglycinamide (R04325, EC 2.1.2.2). Catalysed by phosphoribosylamine--glycine ligase / phosphoribosylglycinamide formyltransferase / phosphoribosylformylglycinamidine cyclo-ligase: GART.
(4) 5'-Phosphoribosyl-N-formylglycinamide => 2-(Formamido)-N1-(5'-phosphoribosyl)acetamidine. ATP + 5'-Phosphoribosyl-N-formylglycinamide + L-Glutamine + H2O <=> ADP + Orthophosphate + 2-(Formamido)-N1-(5'-phosphoribosyl)acetamidine + L-Glutamate (R04463, EC 6.3.5.3). Catalysed by phosphoribosylformylglycinamidine synthase: PFAS (101150570).
(5) 2-(Formamido)-N1-(5'-phosphoribosyl)acetamidine => Aminoimidazole ribotide. ATP + 2-(Formamido)-N1-(5'-phosphoribosyl)acetamidine <=> ADP + Orthophosphate + Aminoimidazole ribotide (R04208, EC 6.3.3.1). Catalysed by phosphoribosylamine--glycine ligase / phosphoribosylglycinamide formyltransferase / phosphoribosylformylglycinamidine cyclo-ligase: GART.
(6) Aminoimidazole ribotide => 5-Carboxyamino-1-(5-phospho-D-ribosyl)imidazole. Reaction R07404. No gene is listed for this step.
(7) 5-Carboxyamino-1-(5-phospho-D-ribosyl)imidazole <=> 1-(5-Phospho-D-ribosyl)-5-amino-4-imidazolecarboxylate. Reaction R07405. No gene is listed for this step.
Alternative to steps 6-7: Aminoimidazole ribotide <=> 1-(5-Phospho-D-ribosyl)-5-amino-4-imidazolecarboxylate. 1-(5-Phospho-D-ribosyl)-5-amino-4-imidazolecarboxylate <=> Aminoimidazole ribotide + CO2 (R04209, EC 4.1.1.21). Catalysed by phosphoribosylaminoimidazole carboxylase / phosphoribosylaminoimidazole-succinocarboxamide synthase: PAICS (101132763).
(8) 1-(5-Phospho-D-ribosyl)-5-amino-4-imidazolecarboxylate <=> 1-(5'-Phosphoribosyl)-5-amino-4-(N-succinocarboxamide)-imidazole. ATP + 1-(5-Phospho-D-ribosyl)-5-amino-4-imidazolecarboxylate + L-Aspartate <=> ADP + Orthophosphate + 1-(5'-Phosphoribosyl)-5-amino-4-(N-succinocarboxamide)-imidazole (R04591, EC 6.3.2.6). Catalysed by phosphoribosylaminoimidazole carboxylase / phosphoribosylaminoimidazole-succinocarboxamide synthase: PAICS.
(9) 1-(5'-Phosphoribosyl)-5-amino-4-(N-succinocarboxamide)-imidazole <=> 1-(5'-Phosphoribosyl)-5-amino-4-imidazolecarboxamide. 1-(5'-Phosphoribosyl)-5-amino-4-(N-succinocarboxamide)-imidazole <=> Fumarate + 1-(5'-Phosphoribosyl)-5-amino-4-imidazolecarboxamide (R04559, EC 4.3.2.2). Catalysed by adenylosuccinate lyase: ADSL (101147732).
(10) 1-(5'-Phosphoribosyl)-5-amino-4-imidazolecarboxamide => 1-(5'-Phosphoribosyl)-5-formamido-4-imidazolecarboxamide. 10-Formyltetrahydrofolate + 1-(5'-Phosphoribosyl)-5-amino-4-imidazolecarboxamide <=> Tetrahydrofolate + 1-(5'-Phosphoribosyl)-5-formamido-4-imidazolecarboxamide (R04560, EC 2.1.2.3). Catalysed by phosphoribosylaminoimidazolecarboxamide formyltransferase / IMP cyclohydrolase: ATIC (101139509).
(11) 1-(5'-Phosphoribosyl)-5-formamido-4-imidazolecarboxamide <=> IMP. IMP + H2O <=> 1-(5'-Phosphoribosyl)-5-formamido-4-imidazolecarboxamide (R01127, EC 3.5.4.10). Catalysed by phosphoribosylaminoimidazolecarboxamide formyltransferase / IMP cyclohydrolase: ATIC.

[Reaction sequence 2]
(1) AMP => IMP. AMP + H2O <=> IMP + Ammonia (R00181, EC 3.5.4.6). Catalysed by AMP deaminase: AMPD3 (101126353), AMPD2 (101125985), AMPD1 (101144884).
(2) IMP => Inosine. IMP + H2O <=> Inosine + Orthophosphate (R01126, EC 3.1.3.5). Catalysed by 5'-nucleotidase: NT5C1B (101151377), NT5M (101143716), NT5C (101123971), NT5C1A (109024223), NT5C2 (101137156), NT5DC4 (101140223); 5'-nucleotidase: NT5E (101147235).
(3) From the substrate of step 1: AMP => Adenosine. AMP + H2O <=> Adenosine + Orthophosphate (R00183, EC 3.1.3.5). Catalysed by 5'-nucleotidase: NT5C1B, NT5M, NT5C, NT5C1A, NT5C2, NT5DC4; 5'-nucleotidase: NT5E.
(4) Adenosine => Inosine. Adenosine + H2O <=> Inosine + Ammonia (R01560, EC 3.5.4.4). Catalysed by adenosine deaminase: ADA (101124356); purine-nucleoside/S-methyl-5'-thioadenosine phosphorylase / adenosine deaminase: LACC1 (101135969); adenosine deaminase CECR1: ADA2 (101138963).
(5) Inosine <=> Hypoxanthine. Inosine + Orthophosphate <=> Hypoxanthine + alpha-D-Ribose 1-phosphate (R01863, EC 2.4.2.1). Catalysed by purine-nucleoside phosphorylase: PNP (101130944); purine-nucleoside/S-methyl-5'-thioadenosine phosphorylase / adenosine deaminase: LACC1.
(6) Hypoxanthine => Xanthine. Hypoxanthine + NAD+ + H2O <=> Xanthine + NADH + H+ (R01768, EC 1.17.1.4). Catalysed by xanthine dehydrogenase/oxidase: XDH (101138402). Alternatively: Hypoxanthine + Oxygen + H2O <=> Xanthine + Hydrogen peroxide (R01769, EC 1.17.3.2). Catalysed by xanthine dehydrogenase/oxidase: XDH.
(7) Xanthine => Urate. Xanthine + NAD+ + H2O <=> Urate + NADH + H+ (R02103, EC 1.17.1.4). Catalysed by xanthine dehydrogenase/oxidase: XDH. Alternatively: Xanthine + H2O + Oxygen <=> Urate + Hydrogen peroxide (R02107, EC 1.17.3.2). Catalysed by xanthine dehydrogenase/oxidase: XDH.

[Reaction sequence 3]
(1) IMP => N6-(1,2-Dicarboxyethyl)-AMP. GTP + IMP + L-Aspartate <=> GDP + Orthophosphate + N6-(1,2-Dicarboxyethyl)-AMP (R01135, EC 6.3.4.4). Catalysed by adenylosuccinate synthase: ADSS1 (101154285), ADSS2 (101147056), 101124329.
(2) N6-(1,2-Dicarboxyethyl)-AMP => AMP. N6-(1,2-Dicarboxyethyl)-AMP <=> Fumarate + AMP (R01083, EC 4.3.2.2). Catalysed by adenylosuccinate lyase: ADSL.
(3) AMP <=> ADP. ATP + AMP <=> 2 ADP (R00127, EC 2.7.4.3). Catalysed by adenylate kinase: AK7 (101137925), 101132923, AK1 (101144742), AK2 (101130176), AK4 (101134257), AK5 (101147878), AK8 (101141557), 109025637; adenylate kinase: AK6 (101127496), 115934278; adenylate/nucleoside-diphosphate kinase: AK9 (101133290). Alternatively: Nucleoside triphosphate + AMP <=> NDP + ADP (R00333, EC 2.7.4.10). Catalysed by nucleoside-triphosphate--adenylate kinase: AK3 (101147145).
(4) ADP <=> ATP. ATP + NDP <=> ADP + Nucleoside triphosphate (R00331, EC 2.7.4.6). Catalysed by nucleoside-diphosphate kinase: NME1 (101149129), NME3 (101151650), NME6 (101143314), NME2 (109025553), NME7 (101151858), 101129624, NME4 (109023675); adenylate/nucleoside-diphosphate kinase: AK9.

[Reaction sequence 4]
(1) IMP => Xanthosine 5'-phosphate. IMP + NAD+ + H2O <=> Xanthosine 5'-phosphate + NADH + H+ (R01130, EC 1.1.1.205). Catalysed by IMP dehydrogenase: IMPDH1 (101132321), IMPDH2 (101124914), 109024945.
(2) Xanthosine 5'-phosphate => GMP. ATP + Xanthosine 5'-phosphate + Ammonia <=> AMP + Diphosphate + GMP (R01230, EC 6.3.5.2). Catalysed by GMP synthase (glutamine-hydrolysing): GMPS (101133381). Alternatively: ATP + Xanthosine 5'-phosphate + L-Glutamine + H2O <=> AMP + Diphosphate + GMP + L-Glutamate (R01231, EC 6.3.5.2). Catalysed by GMP synthase (glutamine-hydrolysing): GMPS.
(3) GMP <=> GDP. ATP + GMP <=> ADP + GDP (R00332, EC 2.7.4.8). Catalysed by guanylate kinase: GUK1 (101153058).
(4) GDP <=> GTP. ATP + GDP <=> ADP + GTP (R00330, EC 2.7.4.6). Catalysed by nucleoside-diphosphate kinase: NME1, NME3, NME6, NME2, NME7, 101129624, NME4; adenylate/nucleoside-diphosphate kinase: AK9.

[Reaction sequence 5]
(1) GMP => Guanosine. GMP + H2O <=> Guanosine + Orthophosphate (R01227, EC 3.1.3.5). Catalysed by 5'-nucleotidase: NT5C1B, NT5M, NT5C, NT5C1A, NT5C2, NT5DC4; 5'-nucleotidase: NT5E.
(2) Guanosine <=> Guanine. Guanosine + Orthophosphate <=> Guanine + alpha-D-Ribose 1-phosphate (R02147, EC 2.4.2.1). Catalysed by purine-nucleoside phosphorylase: PNP; purine-nucleoside/S-methyl-5'-thioadenosine phosphorylase / adenosine deaminase: LACC1.
(3) Guanine => Xanthine. Guanine + H2O <=> Xanthine + Ammonia (R01676, EC 3.5.4.3). Catalysed by guanine deaminase: GDA (101132455).
(4) Xanthine => Urate. Reaction R02103 (XDH), as in step 7 of reaction sequence 2. Alternatively: Reaction R02107 (XDH), as in step 7 of reaction sequence 2.

[Reaction sequence 6]
(1) ADP => dADP. dADP + Thioredoxin disulfide + H2O <=> Thioredoxin + ADP (R02017, EC 1.17.4.1). Catalysed by ribonucleoside-diphosphate reductase subunit M1: RRM1 (101129602); ribonucleoside-diphosphate reductase subunit M2: RRM2B (101133309), RRM2 (101128993).
(2) dADP <=> dATP. ATP + dADP <=> ADP + dATP (R01137, EC 2.7.4.6). Catalysed by nucleoside-diphosphate kinase: NME1, NME3, NME6, NME2, NME7, 101129624, NME4; adenylate/nucleoside-diphosphate kinase: AK9.
(3) New starting compound: GDP => dGDP. dGDP + Thioredoxin disulfide + H2O <=> GDP + Thioredoxin (R02019, EC 1.17.4.1). Catalysed by ribonucleoside-diphosphate reductase subunit M1: RRM1; ribonucleoside-diphosphate reductase subunit M2: RRM2B, RRM2.
(4) dGDP <=> dGTP. ATP + dGDP <=> ADP + dGTP (R01857, EC 2.7.4.6). Catalysed by nucleoside-diphosphate kinase: NME1, NME3, NME6, NME2, NME7, 101129624, NME4; adenylate/nucleoside-diphosphate kinase: AK9.
(5) New starting compound: CDP => dCDP. dCDP + Thioredoxin disulfide + H2O <=> Thioredoxin + CDP (R02024, EC 1.17.4.1). Catalysed by ribonucleoside-diphosphate reductase subunit M1: RRM1; ribonucleoside-diphosphate reductase subunit M2: RRM2B, RRM2.
(6) dCDP => dCTP. ATP + dCDP <=> ADP + dCTP (R02326, EC 2.7.4.6). Catalysed by nucleoside-diphosphate kinase: NME1, NME3, NME6, NME2, NME7, 101129624, NME4; adenylate/nucleoside-diphosphate kinase: AK9.
(7) New starting compound: UDP => dUDP. dUDP + Thioredoxin disulfide + H2O <=> Thioredoxin + UDP (R02018, EC 1.17.4.1). Catalysed by ribonucleoside-diphosphate reductase subunit M1: RRM1; ribonucleoside-diphosphate reductase subunit M2: RRM2B, RRM2.
(8) dUDP => dUTP. ATP + dUDP <=> ADP + dUTP (R02331, EC 2.7.4.6). Catalysed by nucleoside-diphosphate kinase: NME1, NME3, NME6, NME2, NME7, 101129624, NME4; adenylate/nucleoside-diphosphate kinase: AK9.

[Reaction sequence 7 (genes listed for only part of it)]
(1) Xanthine => Urate. Reaction R02103 (XDH), as in step 7 of reaction sequence 2. Alternatively: Reaction R02107 (XDH), as in step 7 of reaction sequence 2.
(2) Urate => 5-Hydroxyisourate. Urate + Oxygen + H2O <=> 5-Hydroxyisourate + Hydrogen peroxide (R02106, EC 1.7.3.3). Catalysed by urate oxidase: 101139849.
(3) 5-Hydroxyisourate => 5-Hydroxy-2-oxo-4-ureido-2,5-dihydro-1H-imidazole-5-carboxylate. 5-Hydroxyisourate + H2O <=> 5-Hydroxy-2-oxo-4-ureido-2,5-dihydro-1H-imidazole-5-carboxylate (R06601, EC 3.5.2.17). Catalysed by 5-hydroxyisourate hydrolase: 101137347.
(4) 5-Hydroxy-2-oxo-4-ureido-2,5-dihydro-1H-imidazole-5-carboxylate => (S)-Allantoin. 5-Hydroxy-2-oxo-4-ureido-2,5-dihydro-1H-imidazole-5-carboxylate <=> (S)-Allantoin + CO2 (R06604, EC 4.1.1.97). Catalysed by 2-oxo-4-hydroxy-4-carboxy-5-ureidoimidazoline decarboxylase: URAD (101131425).
(5) (S)-Allantoin <=> Allantoate. Reaction R02425. No gene is listed for this step.
(6) Allantoate <=> Urea. Allantoate + H2O <=> (S)-Ureidoglycolate + Urea (R02422, EC 3.5.3.4). Catalysed by allantoicase: ALLC (101130695).

[Further reactions]
D-Ribose 5-phosphate => 5-Phospho-alpha-D-ribose 1-diphosphate. ATP + D-Ribose 5-phosphate <=> AMP + 5-Phospho-alpha-D-ribose 1-diphosphate (R01049, EC 2.7.6.1). Catalysed by ribose-phosphate pyrophosphokinase: PRPS2 (101150733), PRPS1 (101127155), PRPS1L1 (101139207).
1-(5'-Phosphoribosyl)-5-amino-4-imidazolecarboxamide <=> 5-Amino-4-imidazolecarboxyamide. 1-(5'-Phosphoribosyl)-5-amino-4-imidazolecarboxamide + Diphosphate <=> 5-Amino-4-imidazolecarboxyamide + 5-Phospho-alpha-D-ribose 1-diphosphate (R04378, EC 2.4.2.7). Catalysed by adenine phosphoribosyltransferase: APRT (101145920).
Hypoxanthine => IMP. IMP + Diphosphate <=> Hypoxanthine + 5-Phospho-alpha-D-ribose 1-diphosphate (R01132, EC 2.4.2.8). Catalysed by hypoxanthine phosphoribosyltransferase: HPRT1 (101131143).
Adenine <=> Deoxyadenosine. Deoxyadenosine + Orthophosphate <=> Adenine + 2-Deoxy-D-ribose 1-phosphate (R02557, EC 2.4.2.1). Catalysed by purine-nucleoside phosphorylase: PNP.
Deoxyadenosine => dAMP. ATP + Deoxyadenosine <=> ADP + dAMP (R02089, EC 2.7.1.76). Catalysed by deoxycitidine/deoxyadenosine/deoxyguanosine kinase: DCK (101153698).
dAMP <=> dADP. ATP + dAMP <=> ADP + dADP (R01547, EC 2.7.4.3). Catalysed by adenylate kinase: AK7, 101132923, AK1, AK2, AK4, AK5, AK8, 109025637; adenylate kinase: AK6, 115934278; adenylate/nucleoside-diphosphate kinase: AK9.
dAMP <=> Deoxyadenosine. dAMP + H2O <=> Deoxyadenosine + Orthophosphate (R02088, EC 3.1.3.5, 3.1.3.89). Catalysed by 5'-nucleotidase: NT5C1B, NT5M, NT5C, NT5C1A, NT5C2, NT5DC4; 5'-deoxynucleotidase: HDDC2 (101126063); 5'-nucleotidase: NT5E.
Deoxyadenosine => Deoxyinosine. Deoxyadenosine + H2O <=> Deoxyinosine + Ammonia (R02556, EC 3.5.4.4). Catalysed by adenosine deaminase: ADA; adenosine deaminase CECR1: ADA2.
Deoxyinosine <=> Hypoxanthine. Deoxyinosine + Orthophosphate <=> Hypoxanthine + 2-Deoxy-D-ribose 1-phosphate (R02748, EC 2.4.2.1). Catalysed by purine-nucleoside phosphorylase: PNP.
Adenine => 8-Hydroxyadenine. Adenine + NAD+ + H2O <=> 8-Hydroxyadenine + NADH + H+ (R12987, EC 1.17.1.4). Catalysed by xanthine dehydrogenase/oxidase: XDH.
8-Hydroxyadenine => 2,8-Dihydroxyadenine. 8-Hydroxyadenine + NAD+ + H2O <=> 2,8-Dihydroxyadenine + NADH + H+ (R12988, EC 1.17.1.4). Catalysed by xanthine dehydrogenase/oxidase: XDH.
8-Hydroxyadenine => 2,8-Dihydroxyadenine. 8-Hydroxyadenine + H2O + Oxygen <=> 2,8-Dihydroxyadenine + Hydrogen peroxide (R12990, EC 1.17.3.2). Catalysed by xanthine dehydrogenase/oxidase: XDH.
Adenine => 8-Hydroxyadenine. Adenine + H2O + Oxygen <=> 8-Hydroxyadenine + Hydrogen peroxide (R12989, EC 1.17.3.2). Catalysed by xanthine dehydrogenase/oxidase: XDH.
AMP <=> Adenine. AMP + Diphosphate <=> Adenine + 5-Phospho-alpha-D-ribose 1-diphosphate (R00190, EC 2.4.2.7). Catalysed by adenine phosphoribosyltransferase: APRT.
Adenosine <=> AMP. ATP + Adenosine <=> ADP + AMP (R00185, EC 2.7.1.20). Catalysed by adenosine kinase: ADK (101139728).
Adenosine <=> Adenine. Adenosine + Orthophosphate <=> Adenine + alpha-D-Ribose 1-phosphate (R01561, EC 2.4.2.1). Catalysed by purine-nucleoside phosphorylase: PNP; purine-nucleoside/S-methyl-5'-thioadenosine phosphorylase / adenosine deaminase: LACC1.
Xanthine => Xanthosine 5'-phosphate. Xanthosine 5'-phosphate + Diphosphate <=> Xanthine + 5-Phospho-alpha-D-ribose 1-diphosphate (R02142, EC 2.4.2.8). Catalysed by hypoxanthine phosphoribosyltransferase: HPRT1.
Xanthosine 5'-phosphate => Xanthosine. Xanthosine 5'-phosphate + H2O <=> Xanthosine + Orthophosphate (R02719, EC 3.1.3.5). Catalysed by 5'-nucleotidase: NT5C1B, NT5M, NT5C, NT5C1A, NT5C2, NT5DC4; 5'-nucleotidase: NT5E.
Xanthosine <=> Xanthine. Xanthosine + Orthophosphate <=> Xanthine + alpha-D-Ribose 1-phosphate (R02297, EC 2.4.2.1). Catalysed by purine-nucleoside phosphorylase: PNP.
ADP => AMP. ADP + H2O <=> AMP + Orthophosphate (R00122, EC 3.6.1.5). Catalysed by apyrase: ENTPD3 (101132747), ENTPD8 (109025377), ENTPD1 (101132716).
P1,P4-Bis(5'-adenosyl)tetraphosphate => ATP. P1,P4-Bis(5'-adenosyl)tetraphosphate + H2O <=> ATP + AMP (R00184, EC 3.6.1.17). Catalysed by bis(5'-nucleosidyl)-tetraphosphatase: NUDT2 (101152305).
ATP => ADP. ATP + H2O <=> ADP + Orthophosphate (R00086, EC 3.6.1.15, 3.6.1.5, 3.6.1.-). Catalysed by adenosinetriphosphatase: ENTPD2 (101133572); apyrase: ENTPD3, ENTPD8, ENTPD1; nucleoside-triphosphatase: NTPCR (101128290).
ATP => AMP. ATP + H2O <=> AMP + Diphosphate (R00087, EC 3.6.1.9). Catalysed by ectonucleotide pyrophosphatase/phosphodiesterase family member 1/3: ENPP1 (101151928), ENPP3 (101147838).
ATP => 3',5'-Cyclic AMP. ATP <=> 3',5'-Cyclic AMP + Diphosphate (R00089, EC 4.6.1.1). Catalysed by adenylate cyclase 1: ADCY1 (101125943); adenylate cyclase 2: ADCY2 (101141389); adenylate cyclase 3: ADCY3 (101144031); adenylate cyclase 4: ADCY4 (101125890); adenylate cyclase 5: ADCY5 (101150181); adenylate cyclase 6: ADCY6 (101139873); adenylate cyclase 7: ADCY7 (101126268); adenylate cyclase 8: ADCY8 (101142672); adenylate cyclase 9: ADCY9 (101145410); adenylate cyclase 10: ADCY10 (101137507).
3',5'-Cyclic AMP => AMP. 3',5'-Cyclic AMP + H2O <=> AMP (R00191, EC 3.1.4.17, 3.1.4.53). Catalysed by cAMP-specific phosphodiesterase 4: PDE4A (101129423), PDE4B (101139726), PDE4C (101136008), PDE4D (101126994); cGMP-inhibited 3',5'-cyclic phosphodiesterase B: PDE3B (101149202); dual 3',5'-cyclic-AMP and -GMP phosphodiesterase 11: PDE11A (101150404); calcium/calmodulin-dependent 3',5'-cyclic nucleotide phosphodiesterase: PDE1C (101148565), PDE1A (101144290), PDE1B (101140226); cGMP-dependent 3',5'-cyclic phosphodiesterase: PDE2A (101128293); high affinity cAMP-specific 3',5'-cyclic phosphodiesterase 7: PDE7B (101141144), PDE7A (109023025); high affinity cAMP-specific and IBMX-insensitive 3',5'-cyclic phosphodiesterase 8: PDE8B (101149020), PDE8A (101124565); cAMP and cAMP-inhibited cGMP 3',5'-cyclic phosphodiesterase 10: PDE10A (101128119); cGMP-inhibited 3',5'-cyclic phosphodiesterase A: PDE3A (101125638).
GMP => IMP. IMP + Ammonia + NADP+ <=> GMP + NADPH + H+ (R01134, EC 1.7.1.7). Catalysed by GMP reductase: GMPR (101123859), GMPR2 (109025428).
Guanine => GMP. GMP + Diphosphate <=> Guanine + 5-Phospho-alpha-D-ribose 1-diphosphate (R01229, EC 2.4.2.8). Catalysed by hypoxanthine phosphoribosyltransferase: HPRT1.
GDP => GMP. GDP + H2O <=> GMP + Orthophosphate (R00328, EC 3.6.1.5, 3.6.1.6). Catalysed by apyrase: ENTPD3, ENTPD8, ENTPD1; ectonucleoside triphosphate diphosphohydrolase 5/6: ENTPD5 (101142724), ENTPD6 (101126430); soluble calcium-activated nucleotidase 1: CANT1 (115934947); ectonucleoside triphosphate diphosphohydrolase 4: ENTPD4 (101148704).
dGTP => dGMP. dGTP + H2O <=> dGMP + Diphosphate (R01855, EC 3.6.1.-). Catalysed by XTP/dITP diphosphohydrolase: ITPA (101149278).
dGMP <=> Deoxyguanosine. dGMP + H2O <=> Deoxyguanosine + Orthophosphate (R01968, EC 3.1.3.5, 3.1.3.89). Catalysed by 5'-nucleotidase: NT5C1B, NT5M, NT5C, NT5C1A, NT5C2, NT5DC4; 5'-deoxynucleotidase: HDDC2; 5'-nucleotidase: NT5E.
Deoxyguanosine <=> dGMP. ATP + Deoxyguanosine <=> ADP + dGMP (R01967, EC 2.7.1.113). Catalysed by deoxycitidine/deoxyadenosine/deoxyguanosine kinase: DCK; deoxyguanosine kinase: DGUOK (101139014).
dGMP <=> dGDP. ATP + dGMP <=> ADP + dGDP (R02090, EC 2.7.4.8). Catalysed by guanylate kinase: GUK1.
N6-Succino-2-amino-2'-deoxyadenylate => dZMP. N6-Succino-2-amino-2'-deoxyadenylate <=> dZMP + Fumarate (R12851, EC 4.3.2.2). Catalysed by adenylosuccinate lyase: ADSL.
dZMP => dZDP. dZMP + ATP <=> dZDP + ADP (R12852, EC 2.7.4.8). Catalysed by guanylate kinase: GUK1.
dZDP => dZTP. dZDP + ATP <=> dZTP + ADP (R12853, EC 2.7.4.6). Catalysed by nucleoside-diphosphate kinase: NME1, NME3, NME6, NME2, NME7, 101129624, NME4.
Deoxyguanosine <=> Guanine. Deoxyguanosine + Orthophosphate <=> Guanine + 2-Deoxy-D-ribose 1-phosphate (R01969, EC 2.4.2.1). Catalysed by purine-nucleoside phosphorylase: PNP.
GTP => GDP. GTP + H2O <=> GDP + Orthophosphate (R00335, EC 3.6.1.5). Catalysed by apyrase: ENTPD3, ENTPD8, ENTPD1.
GTP => GMP. GTP + H2O <=> GMP + Diphosphate (R00426, EC 3.6.1.9). Catalysed by ectonucleotide pyrophosphatase/phosphodiesterase family member 1/3: ENPP1, ENPP3.
Guanosine 3'-diphosphate 5'-triphosphate <=> Guanosine 3',5'-bis(diphosphate). Guanosine 3'-diphosphate 5'-triphosphate + H2O <=> Guanosine 3',5'-bis(diphosphate) + Orthophosphate (R03409, EC 3.6.1.11). Catalysed by exopolyphosphatase: PRUNE1 (101130803).
Guanosine 3',5'-bis(diphosphate) <=> GDP. Guanosine 3',5'-bis(diphosphate) + H2O <=> GDP + Diphosphate (R00336, EC 3.1.7.2). Catalysed by guanosine-3',5'-bis(diphosphate) 3'-pyrophosphohydrolase: HDDC3 (101131088).
GTP => 3',5'-Cyclic GMP. GTP <=> 3',5'-Cyclic GMP + Diphosphate (R00434, EC 4.6.1.1, 4.6.1.2). Catalysed by adenylate cyclase 1: ADCY1; adenylate cyclase 2: ADCY2; adenylate cyclase 3: ADCY3; adenylate cyclase 4: ADCY4; adenylate cyclase 5: ADCY5; adenylate cyclase 6: ADCY6; adenylate cyclase 7: ADCY7; adenylate cyclase 8: ADCY8; adenylate cyclase 9: ADCY9; adenylate cyclase 10: ADCY10; guanylate cyclase soluble subunit alpha: GUCY1A1 (101139175), GUCY1A2 (101146114); guanylate cyclase soluble subunit beta: 101128425, GUCY1B1 (101141380); heat-stable enterotoxin receptor: GUCY2C (101138030); guanylate cyclase 2D/E: GUCY2D (101140749); guanylate cyclase 2F: GUCY2F (101134962); atrial natriuretic peptide receptor 1: NPR1 (101131617); atrial natriuretic peptide receptor 2: NPR2 (101145840); guanylate cyclase 2G: 101146677.
3',5'-Cyclic GMP => GMP. 3',5'-Cyclic GMP + H2O <=> GMP (R01234, EC 3.1.4.17, 3.1.4.35). Catalysed by rod cGMP-specific 3',5'-cyclic phosphodiesterase subunit alpha: PDE6A (101150214); cGMP-inhibited 3',5'-cyclic phosphodiesterase B: PDE3B; dual 3',5'-cyclic-AMP and -GMP phosphodiesterase 11: PDE11A; calcium/calmodulin-dependent 3',5'-cyclic nucleotide phosphodiesterase: PDE1C, PDE1A, PDE1B; rod cGMP-specific 3',5'-cyclic phosphodiesterase subunit beta: PDE6B (101124811); cone cGMP-specific 3',5'-cyclic phosphodiesterase subunit alpha': PDE6C (101147391); retinal rod rhodopsin-sensitive cGMP 3',5'-cyclic phosphodiesterase subunit delta: PDE6D (101127327); retinal rod rhodopsin-sensitive cGMP 3',5'-cyclic phosphodiesterase subunit gamma: PDE6G (101152012); retinal cone rhodopsin-sensitive cGMP 3',5'-cyclic phosphodiesterase subunit gamma: PDE6H (101137656); high affinity cGMP-specific 3',5'-cyclic phosphodiesterase 9: PDE9A (101144851); cGMP-specific 3',5'-cyclic phosphodiesterase: PDE5A (101152369); cGMP-dependent 3',5'-cyclic phosphodiesterase: PDE2A; cAMP and cAMP-inhibited cGMP 3',5'-cyclic phosphodiesterase 10: PDE10A; cGMP-inhibited 3',5'-cyclic phosphodiesterase A: PDE3A.
GTP => P1,P4-Bis(5'-guanosyl) tetraphosphate. P1,P4-Bis(5'-guanosyl) tetraphosphate + H2O <=> GTP + GMP (R01232, EC 3.6.1.17). Catalysed by bis(5'-nucleosidyl)-tetraphosphatase: NUDT2.
P1,P3-Bis(5'-adenosyl) triphosphate => ADP. P1,P3-Bis(5'-adenosyl) triphosphate + H2O <=> ADP + AMP (R00187, EC 3.6.1.29). Catalysed by ectonucleotide pyrophosphatase/phosphodiesterase family member 4: ENPP4 (101150582).
ITP => IDP. ITP + H2O <=> IDP + Orthophosphate (R00719, EC 3.6.1.5). Catalysed by apyrase: ENTPD3, ENTPD8, ENTPD1.
IDP <=> ITP. ATP + IDP <=> ADP + ITP (R00722, EC 2.7.4.6). Catalysed by nucleoside-diphosphate kinase: NME1, NME3, NME6, NME2, NME7, 101129624, NME4; adenylate/nucleoside-diphosphate kinase: AK9.
ITP => IMP. ITP + H2O <=> IMP + Diphosphate (R00720, EC 3.6.1.66). Catalysed by XTP/dITP diphosphohydrolase: ITPA.
IDP => IMP. IDP + H2O <=> IMP + Orthophosphate (R00961, EC 3.6.1.5, 3.6.1.6, 3.6.1.64). Catalysed by apyrase: ENTPD3, ENTPD8, ENTPD1; ectonucleoside triphosphate diphosphohydrolase 5/6: ENTPD5, ENTPD6; soluble calcium-activated nucleotidase 1: CANT1; ectonucleoside triphosphate diphosphohydrolase 4: ENTPD4; U8 snoRNA-decapping enzyme: NUDT16 (101147310), 109026149.
ADP-ribose => D-Ribose 5-phosphate. ADP-ribose + H2O <=> AMP + D-Ribose 5-phosphate (R01054, EC 3.6.1.13, 3.6.1.53). Catalysed by manganese-dependent ADP-ribose/CDP-alcohol diphosphatase: ADPRM (101139187); ADP-ribose diphosphatase / 8-oxo-dGDP phosphatase / ADP-D-ribose pyrophosphorylase: NUDT5 (101148720); ADP-ribose diphosphatase: NUDT9 (101134905).
alpha-D-Ribose 1-phosphate <=> D-Ribose 5-phosphate (R01057, EC 5.4.2.2, 5.4.2.7). Catalysed by phosphoglucomutase: PGM1 (101128874); phosphoglucomutase / phosphopentomutase: PGM2 (101131551).
P1,P4-Bis(5'-xanthosyl) tetraphosphate => XTP. P1,P4-Bis(5'-xanthosyl) tetraphosphate + H2O <=> XTP + Xanthosine 5'-phosphate (R02805, EC 3.6.1.17). Catalysed by bis(5'-nucleosidyl)-tetraphosphatase: NUDT2.
XTP => Xanthosine 5'-phosphate. XTP + H2O <=> Xanthosine 5'-phosphate + Diphosphate (R02720, EC 3.6.1.66). Catalysed by XTP/dITP diphosphohydrolase: ITPA.
dIDP <=> dITP. ATP + dIDP <=> ADP + dITP (R03530, EC 2.7.4.6). Catalysed by nucleoside-diphosphate kinase: NME1, NME3, NME6, NME2, NME7, 101129624, NME4; adenylate/nucleoside-diphosphate kinase: AK9.
dITP => 2'-Deoxyinosine 5'-phosphate. dITP + H2O <=> 2'-Deoxyinosine 5'-phosphate + Diphosphate (R03531, EC 3.6.1.66). Catalysed by XTP/dITP diphosphohydrolase: ITPA.
dIDP => 2'-Deoxyinosine 5'-phosphate. dIDP + H2O <=> 2'-Deoxyinosine 5'-phosphate + Orthophosphate (R10235, EC 3.6.1.64). Catalysed by U8 snoRNA-decapping enzyme: NUDT16, 109026149.
Sulfate => Adenylyl sulfate. ATP + Sulfate <=> Diphosphate + Adenylyl sulfate (R00529, EC 2.7.7.4). Catalysed by 3'-phosphoadenosine 5'-phosphosulfate synthase: PAPSS1 (101137700), PAPSS2 (101145127).
Adenylyl sulfate => 3'-Phosphoadenylyl sulfate. ATP + Adenylyl sulfate <=> ADP + 3'-Phosphoadenylyl sulfate (R00509, EC 2.7.1.25). Catalysed by 3'-phosphoadenosine 5'-phosphosulfate synthase: PAPSS1, PAPSS2.

Name of this pathway: Purine metabolism - Gorilla gorilla gorilla (western lowland gorilla)
KEGG pathway ggo00230
Class: Metabolism > Nucleotide metabolism

[Modules complete in this genome]
De novo purine biosynthesis, PRPP + glutamine => IMP (M00048)
Adenine ribonucleotide biosynthesis, IMP => ADP,ATP (M00049)
Guanine ribonucleotide biosynthesis, IMP => GDP,GTP (M00050)
Deoxyribonucleotide biosynthesis, ADP/GDP/CDP/UDP => dATP/dGTP/dCTP/dUTP (M00053)
PRPP biosynthesis, ribose-5P => PRPP (M00005)
Guanine ribonucleotide degradation, GMP => Urate (M00959)
Adenine ribonucleotide degradation, AMP => Urate (M00958)
